Valine, leucine and isoleucine biosynthesis - Streptomyces lydicus A02
KEGG pathway sld00290
Organism: Streptomyces lydicus A02 (Prokaryotes > Bacteria > Actinomycetota > Streptomyces)
The steps and any description are KEGG's general ones. This genome's genes are matched to them by orthology.
Class: Metabolism > Amino acid metabolism

[Valine/isoleucine biosynthesis, pyruvate => valine / 2-oxobutanoate => isoleucine (module M00019, complete in this genome)]
1. Pyruvate => (S)-2-Acetolactate. (S)-2-Acetolactate + CO2 <=> 2 Pyruvate (R00226, EC 2.2.1.6). Catalysed by acetolactate synthase I/II/III large subunit: T261_2547; acetolactate synthase I/III small subunit: T261_2546.
2. (S)-2-Acetolactate <=> 3-Hydroxy-3-methyl-2-oxobutanoic acid (R05071, EC 1.1.1.86). Catalysed by ketol-acid reductoisomerase: T261_2545.
3. 3-Hydroxy-3-methyl-2-oxobutanoic acid <=> (R)-2,3-Dihydroxy-3-methylbutanoate. (R)-2,3-Dihydroxy-3-methylbutanoate + NADP+ <=> 3-Hydroxy-3-methyl-2-oxobutanoic acid + NADPH + H+ (R04440, EC 1.1.1.86). Catalysed by ketol-acid reductoisomerase: T261_2545.
- Alternative to steps 2-3: (S)-2-Acetolactate => (R)-2,3-Dihydroxy-3-methylbutanoate. (R)-2,3-Dihydroxy-3-methylbutanoate + NADP+ <=> (S)-2-Acetolactate + NADPH + H+ (R04439, EC 1.1.1.86). Catalysed by ketol-acid reductoisomerase: T261_2545.
4. (R)-2,3-Dihydroxy-3-methylbutanoate => 3-Methyl-2-oxobutanoic acid. (R)-2,3-Dihydroxy-3-methylbutanoate <=> 3-Methyl-2-oxobutanoic acid + H2O (R04441, EC 4.2.1.9). Catalysed by dihydroxy-acid dehydratase: T261_3640.
5. 3-Methyl-2-oxobutanoic acid => L-Valine. L-Valine + 2-Oxoglutarate <=> 3-Methyl-2-oxobutanoic acid + L-Glutamate (R01214, EC 2.6.1.42). Catalysed by branched-chain amino acid aminotransferase: T261_2529, T261_6710.
6. New starting compound: 2-Oxobutanoate => (S)-2-Aceto-2-hydroxybutanoate. Pyruvate + 2-Oxobutanoate <=> (S)-2-Aceto-2-hydroxybutanoate + CO2 (R08648, EC 2.2.1.6). Catalysed by acetolactate synthase I/II/III large subunit: T261_2547; acetolactate synthase I/III small subunit: T261_2546.
7. (S)-2-Aceto-2-hydroxybutanoate <=> (R)-3-Hydroxy-3-methyl-2-oxopentanoate (R05069, EC 1.1.1.86). Catalysed by ketol-acid reductoisomerase: T261_2545.
8. (R)-3-Hydroxy-3-methyl-2-oxopentanoate <=> (R)-2,3-Dihydroxy-3-methylpentanoate. (R)-2,3-Dihydroxy-3-methylpentanoate + NADP+ <=> (R)-3-Hydroxy-3-methyl-2-oxopentanoate + NADPH + H+ (R05068, EC 1.1.1.86). Catalysed by ketol-acid reductoisomerase: T261_2545.
9. (R)-2,3-Dihydroxy-3-methylpentanoate => (S)-3-Methyl-2-oxopentanoic acid. (R)-2,3-Dihydroxy-3-methylpentanoate <=> (S)-3-Methyl-2-oxopentanoic acid + H2O (R05070, EC 4.2.1.9). Catalysed by dihydroxy-acid dehydratase: T261_3640.
10. (S)-3-Methyl-2-oxopentanoic acid => L-Isoleucine. L-Isoleucine + 2-Oxoglutarate <=> (S)-3-Methyl-2-oxopentanoic acid + L-Glutamate (R02199, EC 2.6.1.42). Catalysed by branched-chain amino acid aminotransferase: T261_2529, T261_6710.

[Leucine biosynthesis, 2-oxoisovalerate => 2-oxoisocaproate (module M00432, complete in this genome)]
1. 3-Methyl-2-oxobutanoic acid + Acetyl-CoA => alpha-Isopropylmalate. alpha-Isopropylmalate + CoA <=> Acetyl-CoA + 3-Methyl-2-oxobutanoic acid + H2O (R01213, EC 2.3.3.13). Catalysed by 2-isopropylmalate synthase: T261_2521, T261_5539.
2. alpha-Isopropylmalate <=> (2R,3S)-3-Isopropylmalate. alpha-Isopropylmalate <=> 2-Isopropylmaleate + H2O (R03968, EC 4.2.1.33). Catalysed by 3-isopropylmalate/(R)-2-methylmalate dehydratase large subunit: T261_2493; 3-isopropylmalate/(R)-2-methylmalate dehydratase small subunit: T261_2492. Then: (2R,3S)-3-Isopropylmalate <=> 2-Isopropylmaleate + H2O (R04001, EC 4.2.1.33). Catalysed by 3-isopropylmalate/(R)-2-methylmalate dehydratase large subunit: T261_2493; 3-isopropylmalate/(R)-2-methylmalate dehydratase small subunit: T261_2492.
3. (2R,3S)-3-Isopropylmalate => 4-Methyl-2-oxopentanoate. (2R,3S)-3-Isopropylmalate + NAD+ <=> (2S)-2-Isopropyl-3-oxosuccinate + NADH + H+ (R04426, EC 1.1.1.85). Catalysed by 3-isopropylmalate dehydrogenase: T261_2530. Then: 4-Methyl-2-oxopentanoate + CO2 <=> (2S)-2-Isopropyl-3-oxosuccinate (R01652). Non-enzymatic.

[Isoleucine biosynthesis, pyruvate => 2-oxobutanoate (module M00535, partly present)]
1. Pyruvate => (R)-2-Methylmalate. Reaction R07399. No gene is listed for this step.
2. (R)-2-Methylmalate => 2-Methylmaleate. (R)-2-Methylmalate <=> 2-Methylmaleate + H2O (R03896, EC 4.2.1.35). Catalysed by 3-isopropylmalate/(R)-2-methylmalate dehydratase large subunit: T261_2493; 3-isopropylmalate/(R)-2-methylmalate dehydratase small subunit: T261_2492.
3. 2-Methylmaleate => D-erythro-3-Methylmalate. 2-Methylmaleate + H2O <=> D-erythro-3-Methylmalate (R03898, EC 4.2.1.35). Catalysed by 3-isopropylmalate/(R)-2-methylmalate dehydratase large subunit: T261_2493; 3-isopropylmalate/(R)-2-methylmalate dehydratase small subunit: T261_2492.
4. D-erythro-3-Methylmalate => 2-Oxobutanoate. 2-Oxobutanoate + CO2 + NADH + H+ <=> D-erythro-3-Methylmalate + NAD+ (R00994, EC 1.1.1.85). Catalysed by 3-isopropylmalate dehydrogenase: T261_2530.

[Further reactions]
- L-Threonine => 2-Oxobutanoate. L-Threonine <=> 2-Oxobutanoate + Ammonia (R00996, EC 4.3.1.19). Catalysed by threonine dehydratase: T261_3071.
- 3-Methyl-2-oxobutanoic acid <=> L-Valine. L-Valine + Pyruvate <=> 3-Methyl-2-oxobutanoic acid + L-Alanine (R01215, EC 2.6.1.66). Catalysed by alanine-synthesizing transaminase: T261_1092, T261_3053.
- L-Leucine <=> 4-Methyl-2-oxopentanoate. L-Leucine + 2-Oxoglutarate <=> 4-Methyl-2-oxopentanoate + L-Glutamate (R01090, EC 2.6.1.42). Catalysed by branched-chain amino acid aminotransferase: T261_2529, T261_6710.

[Compounds on the reference map, across all species]
Pyruvate; Acetyl-CoA; 2-Oxobutanoate; L-Leucine; 3-Methyl-2-oxobutanoic acid; L-Valine; L-Threonine; 4-Methyl-2-oxopentanoate; L-Isoleucine; (S)-3-Methyl-2-oxopentanoic acid; 2-Methylmaleate; alpha-Isopropylmalate; (R)-2-Methylmalate; 2-Isopropylmaleate; 3-Hydroxy-3-methyl-2-oxobutanoic acid; (2S)-2-Isopropyl-3-oxosuccinate; (R)-2,3-Dihydroxy-3-methylbutanoate; (2R,3S)-3-Isopropylmalate; (S)-2-Aceto-2-hydroxybutanoate; (R)-2,3-Dihydroxy-3-methylpentanoate; (S)-2-Acetolactate; D-erythro-3-Methylmalate; (R)-3-Hydroxy-3-methyl-2-oxopentanoate

[Modules complete in this genome]
- Valine/isoleucine biosynthesis, pyruvate => valine / 2-oxobutanoate => isoleucine (M00019)
- Isoleucine biosynthesis, threonine => 2-oxobutanoate => isoleucine (M00570)
- Leucine biosynthesis, 2-oxoisovalerate => 2-oxoisocaproate (M00432)

[Related pathways]
- Glycine, serine and threonine metabolism; Valine, leucine and isoleucine degradation; Pyruvate metabolism
